Pyridoxal 5'-phosphate salvage in Chania multitudinisentens RB-25

Class: Cofactor metabolism. Proteins placed by automatic annotation (unreviewed entries).

Sub-pathway: pyridoxal 5'-phosphate from pyridoxal
Step 1 of 1: pyridoxal kinase (EC 2.7.1.35). Genes: pdxY (Z042_24425, W0LJ14)
  pyridoxal + ATP = pyridoxal 5'-phosphate + ADP + H(+) [RHEA:10224]

Sub-pathway: pyridoxal 5'-phosphate from pyridoxine 5'-phosphate
Step 1 of 1: pyridoxal 5'-phosphate synthase (EC 1.4.3.5). Genes: pdxH (Z042_24415, W0LJA4)
  pyridoxine 5'-phosphate + O2 = pyridoxal 5'-phosphate + H2O2 [RHEA:15149]
  pyridoxamine 5'-phosphate + O2 + H2O = pyridoxal 5'-phosphate + H2O2 + NH4(+) [RHEA:15817]
